# Cysteine and methionine metabolism - Aureliella helgolandensis
KEGG pathway ahel00270
Organism: Aureliella helgolandensis (Prokaryotes > Bacteria > Planctomycetota > Aureliella)
Genes are placed on KEGG's reference pathway by orthology. The organism may not use every step.
Class: Metabolism > Amino acid metabolism

## Cysteine biosynthesis, serine => cysteine (module M00021, complete in this genome)
1) L-Serine <=> O-Acetyl-L-serine. L-Serine + Acetyl-CoA <=> O-Acetyl-L-serine + CoA (R00586, EC 2.3.1.30). Catalysed by serine O-acetyltransferase: cysE (Q31a_06960).
2) O-Acetyl-L-serine + Hydrogen sulfide => L-Cysteine. O-Acetyl-L-serine + Hydrogen sulfide <=> L-Cysteine + Acetate (R00897, EC 2.5.1.47). Catalysed by cysteine synthase: cysK1 (Q31a_09680).

## Methionine biosynthesis, aspartate => homoserine => methionine (module M00017, partly present)
1) L-Aspartate => 4-Phospho-L-aspartate. ATP + L-Aspartate <=> ADP + 4-Phospho-L-aspartate (R00480, EC 2.7.2.4). Catalysed by aspartate kinase: lysC (Q31a_26560).
2) 4-Phospho-L-aspartate => L-Aspartate 4-semialdehyde. L-Aspartate 4-semialdehyde + Orthophosphate + NADP+ <=> 4-Phospho-L-aspartate + NADPH + H+ (R02291, EC 1.2.1.11). Catalysed by aspartate-semialdehyde dehydrogenase: asd (Q31a_56810).
3) L-Aspartate 4-semialdehyde <=> L-Homoserine. L-Homoserine + NAD+ <=> L-Aspartate 4-semialdehyde + NADH + H+ (R01773, EC 1.1.1.3). Catalysed by homoserine dehydrogenase: hom (Q31a_26580). Alternatively: L-Homoserine + NADP+ <=> L-Aspartate 4-semialdehyde + NADPH + H+ (R01775, EC 1.1.1.3). Catalysed by homoserine dehydrogenase: hom.
4) L-Homoserine <=> O-Succinyl-L-homoserine. Succinyl-CoA + L-Homoserine <=> CoA + O-Succinyl-L-homoserine (R01777, EC 2.3.1.46). Catalysed by homoserine O-acetyltransferase/O-succinyltransferase: metX (Q31a_03680).
5) O-Succinyl-L-homoserine => L-Cystathionine. O-Succinyl-L-homoserine + L-Cysteine <=> L-Cystathionine + Succinate (R03260, EC 2.5.1.48). Catalysed by cystathionine gamma-synthase: metC_2 (Q31a_02090).
6) From the product of step 3: L-Homoserine => O-Phospho-L-homoserine. Reaction R01771. No gene is listed for this step.
7) O-Phospho-L-homoserine => L-Cystathionine. Reaction R13363. No gene is listed for this step.
8) L-Cystathionine => L-Homocysteine. Reaction R01286. No gene is listed for this step.
9) L-Homocysteine => L-Methionine. 5-Methyltetrahydrofolate + L-Homocysteine <=> Tetrahydrofolate + L-Methionine (R00946, EC 2.1.1.13). Catalysed by 5-methyltetrahydrofolate--homocysteine methyltransferase: metH (Q31a_58970).

## Methionine degradation (module M00035, partly present)
1) L-Methionine => S-Adenosyl-L-methionine. Orthophosphate + Diphosphate + S-Adenosyl-L-methionine <=> ATP + L-Methionine + H2O (R00177, EC 2.5.1.6). Catalysed by S-adenosylmethionine synthetase: metK (Q31a_02370).
2) S-Adenosyl-L-methionine => S-Adenosyl-L-homocysteine. Reaction R04858. No gene is listed for this step.
3) S-Adenosyl-L-homocysteine => L-Homocysteine. S-Adenosyl-L-homocysteine + H2O <=> Adenosine + L-Homocysteine (R00192, EC 3.13.2.1). Catalysed by adenosylhomocysteinase: Q31a_01030.
4) L-Serine + L-Homocysteine => L-Cystathionine. Reaction R01290. No gene is listed for this step.

## Further reactions
  S-Adenosylmethioninamine => 5'-Methylthioadenosine. S-Adenosylmethioninamine + Putrescine <=> 5'-Methylthioadenosine + Spermidine (R01920, EC 2.5.1.16). Catalysed by spermidine synthase: speE (Q31a_06470).
  S-Methyl-5-thio-D-ribose 1-phosphate <=> S-Methyl-5-thio-D-ribulose 1-phosphate (R04420, EC 5.3.1.23). Catalysed by methylthioribose-1-phosphate isomerase: mtnA (Q31a_46670).
  S-Methyl-5-thio-D-ribulose 1-phosphate => 2,3-Diketo-5-methylthiopentyl-1-phosphate. S-Methyl-5-thio-D-ribulose 1-phosphate <=> 2,3-Diketo-5-methylthiopentyl-1-phosphate + H2O (R07392, EC 4.2.1.109). Catalysed by methylthioribulose-1-phosphate dehydratase: mtnB_2 (Q31a_57910).
  2,3-Diketo-5-methylthiopentyl-1-phosphate => 1,2-Dihydroxy-5-(methylthio)pent-1-en-3-one. 2,3-Diketo-5-methylthiopentyl-1-phosphate + H2O <=> 1,2-Dihydroxy-5-(methylthio)pent-1-en-3-one + Orthophosphate (R07395, EC 3.1.3.77). Catalysed by enolase-phosphatase E1: mtnC (Q31a_57970).
  1,2-Dihydroxy-5-(methylthio)pent-1-en-3-one => 4-Methylthio-2-oxobutanoic acid. 1,2-Dihydroxy-5-(methylthio)pent-1-en-3-one + Oxygen <=> 4-Methylthio-2-oxobutanoic acid + Formate (R07364, EC 1.13.11.54). Catalysed by 1,2-dihydroxy-3-keto-5-methylthiopentene dioxygenase: mtnD (Q31a_57960).
  Methanethiol => L-Methionine. O-Acetyl-L-homoserine + Methanethiol <=> L-Methionine + Acetate (R00651, EC 2.5.1.49). Catalysed by O-acetylhomoserine (thiol)-lyase: mdeA (Q31a_03670).
  1,2-Dihydroxy-5-(methylthio)pent-1-en-3-one => 3-(Methylthio)propanoate. 1,2-Dihydroxy-5-(methylthio)pent-1-en-3-one + Oxygen <=> 3-(Methylthio)propanoate + Formate + CO (R07363, EC 1.13.11.53). Catalysed by 1,2-dihydroxy-3-keto-5-methylthiopentene dioxygenase: mtnD.
  L-Homoserine => O-Acetyl-L-homoserine. Acetyl-CoA + L-Homoserine <=> CoA + O-Acetyl-L-homoserine (R01776, EC 2.3.1.31). Catalysed by homoserine O-acetyltransferase/O-succinyltransferase: metX.
  O-Acetyl-L-homoserine => L-Homocysteine. O-Acetyl-L-homoserine + Hydrogen sulfide <=> L-Homocysteine + Acetate (R01287, EC 2.5.1.49). Catalysed by O-acetylhomoserine (thiol)-lyase: mdeA.
  O-Acetyl-L-homoserine => L-Homocysteine. O-Acetyl-L-homoserine + Thiosulfate + Thioredoxin + H+ <=> L-Homocysteine + Sulfite + Thioredoxin disulfide + Acetate (R02026). Catalysed by cystathionine gamma-synthase: metC_2; O-acetylhomoserine (thiol)-lyase: mdeA.
  O-Acetyl-L-homoserine => L-Cystathionine. O-Acetyl-L-homoserine + L-Cysteine <=> L-Cystathionine + Acetate (R03217, EC 2.5.1.48). Catalysed by cystathionine gamma-synthase: metC_2.
  O-Succinyl-L-homoserine => 2-Oxobutanoate. O-Succinyl-L-homoserine + H2O <=> 2-Oxobutanoate + Succinate + Ammonia (R00999, EC 2.5.1.48). Catalysed by cystathionine gamma-synthase: metC_2.
  2-Oxobutanoate <=> (S)-2-Aminobutanoate. (S)-2-Aminobutanoate + 2-Oxoglutarate <=> 2-Oxobutanoate + L-Glutamate (R10991, EC 2.6.1.42). Catalysed by branched-chain amino acid aminotransferase: ilvE_1 (Q31a_03240), ilvE_2 (Q31a_45390).
  gamma-L-Glutamyl-L-2-aminobutyrate => Ophthalmate. ATP + gamma-L-Glutamyl-L-2-aminobutyrate + Glycine <=> ADP + Orthophosphate + Ophthalmate (R10994, EC 6.3.2.3). Catalysed by glutathione synthase: gshB (Q31a_49180).
  O-Succinyl-L-homoserine => L-Homocysteine. O-Succinyl-L-homoserine + Hydrogen sulfide <=> L-Homocysteine + Succinate (R01288, EC 2.5.1.48). Catalysed by cystathionine gamma-synthase: metC_2.
  3-Sulfino-L-alanine => 3-Sulfinylpyruvate. 3-Sulfino-L-alanine + 2-Oxoglutarate <=> 3-Sulfinylpyruvate + L-Glutamate (R02619, EC 2.6.1.1). Catalysed by aspartate aminotransferase: aspC_1 (Q31a_22500).
  Mercaptopyruvate => 3-Mercaptolactate. 3-Mercaptolactate + NAD+ <=> Mercaptopyruvate + NADH + H+ (R03104, EC 1.1.1.27). Catalysed by L-lactate dehydrogenase: ldh (Q31a_02590).
  L-Cysteine <=> Mercaptopyruvate. L-Cysteine + 2-Oxoglutarate <=> Mercaptopyruvate + Glutamate (R00896, EC 2.6.1.1). Catalysed by aspartate aminotransferase: aspC_1.
  L-Cysteate <=> 3-Sulfopyruvate. L-Cysteate + 2-Oxoglutarate <=> 3-Sulfopyruvate + L-Glutamate (R02433, EC 2.6.1.1). Catalysed by aspartate aminotransferase: aspC_1.
  L-Serine => Dehydroalanine. L-Serine <=> Dehydroalanine + H2O (R00590, EC 4.3.1.17). Catalysed by L-serine dehydratase: tdcG (Q31a_54550).
  O-Phospho-L-serine <=> 3-Phosphonooxypyruvate. O-Phospho-L-serine + 2-Oxoglutarate <=> 3-Phosphonooxypyruvate + L-Glutamate (R04173, EC 2.6.1.52). Catalysed by phosphoserine aminotransferase: serC (Q31a_58560).
  3-Phosphonooxypyruvate <=> 3-Phospho-D-glycerate. 3-Phospho-D-glycerate + NAD+ <=> 3-Phosphonooxypyruvate + NADH + H+ (R01513, EC 1.1.1.95). Catalysed by D-3-phosphoglycerate dehydrogenase / 2-oxoglutarate reductase: serA (Q31a_58570).
  O-Phospho-L-serine => L-Cysteine. O-Phospho-L-serine + Hydrogen sulfide <=> L-Cysteine + Orthophosphate (R07274, EC 2.5.1.47). Catalysed by cysteine synthase: cysK1.
  (2R)-3-Sulfolactate <=> 3-Sulfopyruvate. (2R)-3-Sulfolactate + NAD+ <=> 3-Sulfopyruvate + NADH + H+ (R07136, EC 1.1.1.37). Catalysed by malate dehydrogenase: mdh (Q31a_56240).

## Modules complete in this genome
  Cysteine biosynthesis, serine => cysteine (M00021)
